L-asparagine biosynthesis in Poecile atricapillus

Class: Amino-acid biosynthesis. Proteins placed by automatic annotation (unreviewed entries).

Sub-pathway: L-asparagine from L-aspartate (L-Gln route)
Step 1 of 1: asparagine synthase (glutamine-hydrolyzing) (EC 6.3.5.4). Genes: Asns (POEATR_R06784, A0A7K7Q9S3)
  L-aspartate + L-glutamine + ATP + H2O = L-asparagine + L-glutamate + AMP + diphosphate + H(+) [RHEA:12228]
